Organism: Mus musculus
Source: Rat Genome Database disease ontology annotations
Evidence codes: ISO sequence orthology

Genes annotated directly (3):
- Gm24407 (predicted gene, 24407): ISO from ClinVar PMID:25741868
- Mtor (mechanistic target of rapamycin kinase): ISO from ClinVar PMID:25741868
- Tusc3 (tumor suppressor candidate 3): ISO from ClinVar PMID:25741868

Disease: alternating exotropia
Identifier: DOID:1142
Parent terms: is a exotropia
